Organism: Jejuia pallidilutea. Proteins placed by automatic annotation (unreviewed entries).

Sub-pathway: heme O from protoheme
Step 1 of 1: heme o synthase (EC 2.5.1.141). Genes: ctaB (JCM19538_2391, A0A090VMH3)
  heme b + (2E,6E)-farnesyl diphosphate + H2O = Fe(II)-heme o + diphosphate [RHEA:28070]

Pathway: heme O biosynthesis (porphyrin-containing compound metabolism) in Jejuia pallidilutea.
